One subsystem of Path2Models BMID000000141058, a genome-scale metabolic model of Burkholderia glumae (strain BGR1): 21 reactions and 45 genes.
The model assigns no subsystems; reactions are grouped by the KEGG pathway of their KEGG reaction, so a group may be only a fragment of its pathway. Arrows are two-way because the pipeline did not curate directions.

- 2 H(+) + succinate(2-) + NADPH <-> 4-oxobutanoate + H2O + NADP(+) in the intracellular. Succinate-semialdehyde:NADP+ oxidoreductase (EC 1.2.1.16, 1.2.1.79), encoded by bglu_1g25250 or bglu_2g00770 or bglu_2g03370 or bglu_2g09420 or bglu_2g10280 or bglu_2g20490 or MetaCyc_GJI5_4442_MONOMER or MetaCyc_GJI5_4529_MONOMER or MetaCyc_GJI5_5552_MONOMER or MetaCyc_GJI5_3834_MONOMER.
- 2 H(+) + NADH(2-) + succinate(2-) <-> 4-oxobutanoate + H2O + NAD(+) in the intracellular. Succinate-semialdehyde:NAD+ oxidoreductase (EC 1.2.1.16, 1.2.1.24), encoded by bglu_1g25250 or bglu_2g00770 or bglu_2g03370 or bglu_2g09420 or bglu_2g10280 or bglu_2g20490 or MetaCyc_GJI5_3834_MONOMER.
- 3,4-dihydroxyphenylethyleneglycol + NAD(+) <-> H(+) + NADH(2-) + 3,4-dihydroxymandelaldehyde in the intracellular. 3,4-dihydroxyphenylethyleneglycol:NAD+ oxidoreductase (EC 1.1.1.1), encoded by bglu_1g29580 or bglu_2g07050 or bglu_2g14520 or bglu_2g14850 or bglu_2g20380 or bglu_2g20480 or MetaCyc_GJI5_4953_MONOMER or MetaCyc_GJI5_4986_MONOMER.
- H(+) + H(+) + NADH(2-) + 3,4-dihydroxymandelate <-> 3,4-dihydroxymandelaldehyde + H2O + NAD(+) in the intracellular. 3,4-Dihydroxymandelaldehyde:NAD+ oxidoreductase (EC 1.2.1.3, 1.2.1.5), encoded by MetaCyc_GJI5_2567_MONOMER or MetaCyc_GJI5_3411_MONOMER.
- H2O + (3,4-dihydroxyphenyl)acetate + NAD(+) <-> H(+) + NADH(2-) + dioxygen + 4-hydroxyphenylacetate in the intracellular. 4-hydroxyphenylacetate,NADH:oxygen oxidoreductase (3-hydroxylating) (EC 1.14.14.9), encoded by bglu_2g00870 or bglu_2g17480.
- H2O + (3,4-dihydroxyphenyl)acetate + NAD(+) <-> H(+) + NADH(2-) + 3-hydroxyphenylacetate + dioxygen in the intracellular. 3-Hydroxyphenylacetate,NADH:oxygen oxidoreductase (3-hydroxylating) (EC 1.14.14.9), encoded by bglu_2g00870 or bglu_2g17480.
- 2 H(+) + NADH(2-) + vanillylmandelate <-> 3-methoxy-4-hydroxyphenylglycolaldehyde + H2O + NAD(+) in the intracellular. 3-Methoxy-4-hydroxyphenylglycolaldehyde:NAD+ oxidoreductase (EC 1.2.1.3, 1.2.1.5), encoded by MetaCyc_GJI5_2567_MONOMER or MetaCyc_GJI5_3411_MONOMER.
- 2 H(+) + NADH(2-) + (3,4-dihydroxyphenyl)acetate <-> 3,4-dihydroxyphenylacetaldehyde + H2O + NAD(+) in the intracellular. 3,4-Dihydroxyphenylacetaldehyde:NAD+ oxidoreductase (EC 1.2.1.29, 1.2.1.3, 1.2.1.5), encoded by MetaCyc_GJI5_2567_MONOMER or MetaCyc_GJI5_3411_MONOMER.
- 2 H(+) + NADH(2-) + (3E)-5-oxopent-3-ene-1,2,5-tricarboxylate <-> 5-Carboxymethyl-2-hydroxymuconic semialdehyde + H2O + NAD(+) in the intracellular. 5-carboxymethyl-2-hydroxymuconic-semialdehyde:NAD+ oxidoreductase (EC 1.1.1.312, 1.2.1.45, 1.2.1.60), encoded by MetaCyc_GJI5_3834_MONOMER.
- H(+) + 5-Carboxymethyl-2-hydroxymuconic semialdehyde <-> dioxygen + (3,4-dihydroxyphenyl)acetate in the intracellular. 3,4-Dihydroxyphenylacetate:oxygen 2,3-oxidoreductase (decyclizing) (EC 1.13.11.15), no gene assigned.
- CO(2) + homogentisate <-> 3-(4-hydroxyphenyl)pyruvate + dioxygen in the intracellular. 4-Hydroxyphenylpyruvate:oxygen oxidoreductase (hydroxylating,decarboxylating) (EC 1.13.11.27), encoded by bglu_1g02320 or bglu_2g03850 or bglu_2g11610 or MetaCyc_GJI5_3882_MONOMER or MetaCyc_GJI5_4663_MONOMER or MetaCyc_GJI5_234_MONOMER.
- 2-oxoglutarate + L-tyrosine zwitterion <-> 3-(4-hydroxyphenyl)pyruvate + L-glutamate in the intracellular. L-tyrosine:2-oxoglutarate aminotransferase (EC 2.6.1.1, 2.6.1.5, 2.6.1.57, 2.6.1.9), encoded by bglu_1g03320 or bglu_1g31350 or bglu_1g25550 or bglu_2g12520.
- H(+) + H2O + dioxygen + L-tyrosine zwitterion <-> H(+) + NH4(+) + 3-(4-hydroxyphenyl)pyruvate + hydrogen peroxide in the intracellular. L-Tyrosine:oxygen oxidoreductase (deaminating) (EC 1.4.3.2), encoded by bglu_1g03320 or bglu_1g25550 or bglu_1g31350 or bglu_2g12520.
- pyruvate + L-tyrosine zwitterion <-> 3-(4-hydroxyphenyl)pyruvate + L-alanine zwitterion in the intracellular. L-tyrosine:pyruvate aminotransferase (EC 2.6.1.58), encoded by bglu_1g03320 or bglu_1g25550 or bglu_1g31350 or bglu_2g12520.
- H(+) + 4-maleylacetoacetate <-> homogentisate + dioxygen in the intracellular. Homogentisate:oxygen 1,2-oxidoreductase (decyclizing) (EC 1.13.11.5), encoded by bglu_2g18620 or MetaCyc_GJI5_5365_MONOMER.
- H(+) + NADH(2-) + (4-hydroxyphenyl)acetaldehyde <-> 2-(4-hydroxyphenyl)ethanol + NAD(+) in the intracellular. 4-Hydroxyphenylethanol:NAD+ oxidoreductase (EC 1.1.1.1, 1.1.1.90), encoded by MetaCyc_GJI5_4953_MONOMER or MetaCyc_GJI5_4986_MONOMER.
- 4-oxobutanoate + pyruvate <-> 4-hydroxy-2-ketopimelate in the intracellular. 4-hydroxy-2-oxo-heptandioate succinate semialdehyde-lyase (pyruvate-forming) (EC 4.1.2.-, 4.1.2.n4), encoded by bglu_2g13780 or MetaCyc_GJI5_4879_MONOMER.
- 2-oxohept-3-enedioate + H2O <-> 4-hydroxy-2-ketopimelate in the intracellular. R04895 (EC 4.2.1.-), no gene assigned.
- 4-maleylacetoacetate <-> 4-fumarylacetoacetate(2-) in the intracellular. 4-Maleylacetoacetate cis-trans-isomerase (EC 5.2.1.2), encoded by bglu_2g18600 or MetaCyc_GJI5_5363_MONOMER.
- H2O + 4-fumarylacetoacetate(2-) <-> H(+) + acetoacetate + fumarate(2-) in the intracellular. 4-fumarylacetoacetate fumarylhydrolase (EC 3.7.1.2), encoded by bglu_1g32240 or bglu_2g18610 or MetaCyc_GJI5_4731_MONOMER or MetaCyc_GJI5_5364_MONOMER or MetaCyc_GJI5_1883_MONOMER or MetaCyc_GJI5_3275_MONOMER.
- H2O + 3-fumarylpyruvate <-> H(+) + pyruvate + fumarate(2-) in the intracellular. 3-fumarylpyruvate fumarylhydrolase (EC 3.7.1.-, 3.7.1.20, 3.7.1.5), encoded by bglu_2g12290.

Subsystem: Tyrosine metabolism